Organism: Capsicum annuum
Source: MapMan bin assignment (PLAZA 5.0)

Genes assigned to this bin (130):
CAN.G1.33, CAN.G1006.15, CAN.G1008.8, CAN.G1014.22, CAN.G1014.53, CAN.G1045.22, CAN.G1132.8, CAN.G1134.24, CAN.G1156.41, CAN.G1225.3, CAN.G1228.18, CAN.G123.8, CAN.G1248.17, CAN.G1280.2, CAN.G1302.1, CAN.G1310.6, CAN.G1367.5, CAN.G1415.25, CAN.G1435.12, CAN.G1463.8, CAN.G1598.5, CAN.G1609.9, CAN.G1618.10, CAN.G1618.14, CAN.G1618.15,
CAN.G1618.16, CAN.G1618.2, CAN.G1618.3, CAN.G1618.4, CAN.G1618.5, CAN.G1618.8, CAN.G1618.9, CAN.G165.28, CAN.G1759.2, CAN.G183.1, CAN.G183.12, CAN.G183.14, CAN.G183.3, CAN.G183.5, CAN.G183.7, CAN.G184.86, CAN.G186.21, CAN.G187.7, CAN.G1926.13, CAN.G198.2, CAN.G1989.6, CAN.G1989.7, CAN.G219.1, CAN.G22.2, CAN.G222.60,
CAN.G231.26, CAN.G231.27, CAN.G231.28, CAN.G242.14, CAN.G264.13, CAN.G271.8, CAN.G273.15, CAN.G273.27, CAN.G298.41, CAN.G3084.1, CAN.G344.1, CAN.G354.52, CAN.G354.56, CAN.G38.3, CAN.G38.4, CAN.G38.5, CAN.G38.7, CAN.G4113.1, CAN.G419.6, CAN.G423.2, CAN.G438.126, CAN.G450.6, CAN.G469.1, CAN.G478.10, CAN.G504.97,
CAN.G504.99, CAN.G517.25, CAN.G546.62, CAN.G546.63, CAN.G546.65, CAN.G546.66, CAN.G546.72, CAN.G561.1, CAN.G561.10, CAN.G561.11, CAN.G561.2, CAN.G561.3, CAN.G561.4, CAN.G561.5, CAN.G561.6, CAN.G561.7, CAN.G561.8, CAN.G584.41, CAN.G584.45, CAN.G584.47, CAN.G584.48, CAN.G584.51, CAN.G584.52, CAN.G584.53, CAN.G584.54,
CAN.G584.56, CAN.G584.57, CAN.G584.58, CAN.G584.61, CAN.G587.80, CAN.G588.106, CAN.G588.107, CAN.G588.108, CAN.G597.7, CAN.G618.5, CAN.G638.90, CAN.G642.4, CAN.G642.6, CAN.G643.1, CAN.G674.38, CAN.G675.4, CAN.G694.19, CAN.G710.47, CAN.G733.9, CAN.G745.42, CAN.G755.14, CAN.G80.27, CAN.G80.28, CAN.G806.7, CAN.G890.38,
CAN.G890.40, CAN.G9223.1, CAN.G98.29, CAN.G992.12, CAN.G992.13

MapMan bin: Protein homeostasis > proteolysis > aspartic-type peptidase activities > A1-class protease (Pepsin)
Identifier: 19.4.3.1
Parent bin: Protein homeostasis > proteolysis > aspartic-type peptidase activities
